Carbohydrate-active enzymes of one genome, by CAZy family (locus or protein name [GenBank protein]).
Glycoside Hydrolases (GH) in 72 proteins; GlycosylTransferases (GT) in 45 proteins; Polysaccharide Lyases (PL) in 2 proteins; Carbohydrate Esterases (CE) in 7 proteins; Carbohydrate-Binding Modules (CBM) in 13 proteins

GH1
  NCTC9668_00877 (Bglh_1) (fragment) [VEC95644.1]
  NCTC9668_00878 (Bglc_1) (fragment) [VEC95645.1]
  NCTC9668_04140 (Bglh_5) [VEC98737.1]
  NCTC9668_03635 (Bglh_3) [VEC98259.1]
  NCTC9668_03868 (Bgla_2) [VEC98474.1]
  NCTC9668_05347 (Bglh_7) [VEC99908.1]
  NCTC9668_05157 (Bglc_2) [VEC99721.1]
  NCTC9668_03351 (Bgla_1) [VEC97987.1]
  NCTC9668_03618 (Gmud_2) [VEC98242.1]
  NCTC9668_03442 (Gmud_1) [VEC98076.1]
GH2
  NCTC9668_05555 (LacZ) [VED00116.1]
  NCTC9668_04792 (CsxA) [VEC99362.1]
GH3
  NCTC9668_00606 (Nagz_1) (fragment) [VEC95380.1]
  NCTC9668_00607 (Nagz_2) (fragment) [VEC95381.1]
  NCTC9668_03729 (BglB) [VEC98347.1]
  NCTC9668_04148 (Bglx_1) [VEC98745.1]
GH4
  NCTC9668_00422 (ChbF) [VEC95196.1]
  NCTC9668_02664 (PagL) [VEC97326.1]
  NCTC9668_05461 (MalH) [VED00022.1]
  NCTC9668_02156 (MelA) [VEC96865.1]
  NCTC9668_02597 (AglB) [VEC97261.1]
GH5
  NCTC9668_03616 (fragment) [VEC98240.1]
GH5+CBM35
  NCTC9668_03617 (fragment) [VEC98241.1]
GH8
  NCTC9668_02801 (BcsZ) [VEC97459.1]
  NCTC9668_02793 [VEC97451.1]
GH13
  NCTC9668_00179 (MalL) [VEC94957.1]
  NCTC9668_02012 (Trea_1) [VEC96725.1]
  NCTC9668_04377 (AmyS) [VEC98965.1]
  NCTC9668_05280 (TreS) [VEC99842.1]
  NCTC9668_02746 (MalS) [VEC97408.1]
GH18
  NCTC9668_00455 (Chia1) [VEC95229.1]
GH19
  NCTC9668_04717 [VEC99288.1]
GH23
  NCTC9668_02217 (Mltf_1) [VEC96924.1]
  NCTC9668_04501 (Emta_2) [VEC99082.1]
  NCTC9668_03813 (Mltf_2) [VEC98423.1]
  NCTC9668_01806 (SlT) [VEC96531.1]
  NCTC9668_03296 (Emta_1) [VEC97933.1]
GH23+CBM50+CBM50
  NCTC9668_01548 (MltD) [VEC96287.1]
GH31
  NCTC9668_00872 (Yici_1) [VEC95639.1]
  NCTC9668_02662 (Yici_2) [VEC97324.1]
GH32
  NCTC9668_03430 (SacA) [VEC98064.1]
  NCTC9668_01244 (ScrB) [VEC95990.1]
GH33
  NCTC9668_05531 (fragment) [VED00092.1]
  NCTC9668_05530 (fragment) [VED00091.1]
GH36
  NCTC9668_02481 (RafA) [VEC97155.1]
GH37
  NCTC9668_02814 (TreF) [VEC97472.1]
  NCTC9668_04506 (Trea_2) [VEC99087.1]
GH42
  NCTC9668_01333 (BglY) [VEC96076.1]
  NCTC9668_02052 (BgaA) [VEC96765.1]
GH43
  NCTC9668_01666 [VEC96396.1]
GH43+CBM91
  NCTC9668_03192 (YagH) [VEC97832.1]
  NCTC9668_01962 (XynB) [VEC96678.1]
GH53
  NCTC9668_01334 (GanB) [VEC96077.1]
GH77
  NCTC9668_02906 (MalQ) [VEC97562.1]
GH78
  NCTC9668_05236 [VEC99799.1]
GH102
  NCTC9668_03518 (MltA) [VEC98145.1]
GH103
  NCTC9668_03652 (MltB) [VEC98276.1]
GH105
  NCTC9668_04409 (YesR) [VEC98994.1]
GH108
  NCTC9668_00323 [VEC95101.1]
GH186
  NCTC9668_00651 (MdoG) [VEC95423.1]
  NCTC9668_05175 (MdoD) [VEC99739.1]
GHnc
  NCTC9668_00078 [VEC94859.1]
  NCTC9668_04328 [VEC98919.1]
  NCTC9668_02747 [VEC97409.1]
  NCTC9668_00616 (YceG) [VEC95390.1]
GT1
  NCTC9668_04336 [VEC98927.1]
GT2
  NCTC9668_00650 (MdoH) [VEC95422.1]
  NCTC9668_02706 [VEC97368.1]
  NCTC9668_02788 (Acsab_1) [VEC97446.1]
  NCTC9668_02799 (BcsA) [VEC97457.1]
  NCTC9668_02147 (PgaC) [VEC96856.1]
  NCTC9668_04799 (Acsab_2) [VEC99369.1]
  NCTC9668_02844 (ArnC) [VEC97501.1]
  NCTC9668_02708 (HyaD) [VEC97370.1]
  NCTC9668_02721 [VEC97383.1]
GT4
  NCTC9668_02709 [VEC97371.1]
  NCTC9668_04234 (MshA) [VEC98828.1]
  NCTC9668_02710 (RfaG) [VEC97372.1]
  NCTC9668_04215 [VEC98809.1]
  NCTC9668_04235 [VEC98829.1]
  NCTC9668_04219 [VEC98813.1]
  NCTC9668_04214 [VEC98808.1]
GT4+GT4
  NCTC9668_04233 (MfpsA) [VEC98827.1]
GT5
  NCTC9668_02895 (GlgA) [VEC97551.1]
GT9
  NCTC9668_00513 [VEC95287.1]
  NCTC9668_02711 (RfaQ) [VEC97373.1]
  NCTC9668_02716 (RfaC) [VEC97378.1]
  NCTC9668_02717 (RfaF) [VEC97379.1]
  NCTC9668_02713 [VEC97375.1]
GT19
  NCTC9668_01580 (LpxB) [VEC96312.1]
GT20
  NCTC9668_04405 (OtsA) [VEC98990.1]
GT26
  NCTC9668_02384 (TagA) [VEC97067.1]
GT28
  NCTC9668_01686 (MurG) [VEC96415.1]
GT30
  NCTC9668_02707 (WaaA) [VEC97369.1]
GT35
  NCTC9668_00722 (Malp_1) [VEC95492.1]
  NCTC9668_02896 (Malp_2) [VEC97552.1]
  NCTC9668_02905 (Malp_3) [VEC97561.1]
GT51
  NCTC9668_01613 (MrcB) [VEC96344.1]
  NCTC9668_02926 (MrcA) [VEC97582.1]
  NCTC9668_03845 (PonA) [VEC98452.1]
  NCTC9668_03081 (PbpD) [VEC97729.1]
GT56
  NCTC9668_02386 (WecF) [VEC97069.1]
GT73
  NCTC9668_02715 [VEC97377.1]
GT83
  NCTC9668_02847 (ArnT) [VEC97504.1]
GT84+GH189+GH94
  NCTC9668_04754 [VEC99325.1]
GT119
  NCTC9668_01687 (FtsW) [VEC96416.1]
  NCTC9668_01068 (MrdB) [VEC95817.1]
GT120
  NCTC9668_02385 [VEC97068.1]
GT121
  NCTC9668_02714 [VEC97376.1]
  NCTC9668_04212 [VEC98806.1]
PL22
  NCTC9668_03425 [VEC98059.1]
PL42
  NCTC9668_00292 [VEC95070.1]
CE4
  NCTC9668_05329 [VEC99890.1]
  NCTC9668_05593 (fragment) [VED00153.1]
  NCTC9668_05592 (fragment) [VED00152.1]
CE4+GH153
  NCTC9668_02146 (PgaB) [VEC96855.1]
CE8
  NCTC9668_00940 (YbhC) [VEC95706.1]
CE9
  NCTC9668_01034 (NagA) [VEC95791.1]
CE11
  NCTC9668_01680 (LpxC) [VEC96409.1]
CBM34+GH13
  NCTC9668_01422 (TvaI) [VEC96163.1]
CBM41+CBM48
  NCTC9668_01617 (Pula_2) (fragment) [VEC96348.1]
CBM48+GH13
  NCTC9668_02892 (GlgB) [VEC97548.1]
  NCTC9668_02893 (GlgX) [VEC97549.1]
  NCTC9668_01616 (Pula_1) (fragment) [VEC96347.1]
CBM50
  NCTC9668_04427 (LytM) [VEC99012.1]
  NCTC9668_03366 (Nlpd_1) [VEC98001.1]
  NCTC9668_03583 (Nlpd_2) [VEC98208.1]

The entry described above is Klebsiella aerogenes NCTC9668.